Organism: Spirodela polyrhiza
Source: MapMan bin assignment (MapMan store resource 545)

Genes assigned to this bin (2):
- spipo2g0106800
- spipo11g0051900

MapMan bin: Solute transport > carrier-mediated transport > MFS superfamily > sugar transporter (SUT/SUC)
Identifier: 24.2.2.4
Parent bin: Solute transport > carrier-mediated transport > MFS superfamily
